N(7)-methylguanine-tRNA biosynthesis in Neomicrococcus aestuarii

Class: tRNA modification. Proteins placed by automatic annotation (unreviewed entries).

Member: tRNA (guanine(46)-N(7))-methyltransferase (EC 2.1.1.33). Genes: trmB (BHE16_10565, A0A1L2ZQA1)
  guanosine(46) in tRNA + S-adenosyl-L-methionine = N(7)-methylguanosine(46) in tRNA + S-adenosyl-L-homocysteine [RHEA:42708]
